NAD(+) biosynthesis in Actinomyces glycerinitolerans

Class: Cofactor biosynthesis. Proteins placed by automatic annotation (unreviewed entries).

Sub-pathway: nicotinate D-ribonucleotide from nicotinate
Step 1 of 1: nicotinate phosphoribosyltransferase (EC 6.3.4.21). Genes: ACGLYG10_1810 (A0A1M4S091)
  5-phospho-alpha-D-ribose 1-diphosphate + nicotinate + ATP + H2O = nicotinate beta-D-ribonucleotide + ADP + phosphate + diphosphate [RHEA:36163]

Sub-pathway: deamido-NAD(+) from nicotinate D-ribonucleotide
Step 1 of 1: nicotinate-nucleotide adenylyltransferase (EC 2.7.7.18). Genes: nadD (ACGLYG10_1866, A0A1M4S0E5)
  nicotinate beta-D-ribonucleotide + ATP + H(+) = deamido-NAD(+) + diphosphate [RHEA:22860]

Sub-pathway: NAD(+) from deamido-NAD(+) (L-Gln route)
Step 1 of 1: NAD(+) synthase (glutamine-hydrolyzing) (EC 6.3.5.1). Genes: nadE (ACGLYG10_3094, A0A1M4S3U2)
  deamido-NAD(+) + L-glutamine + ATP + H2O = L-glutamate + AMP + diphosphate + NAD(+) + H(+) [RHEA:24384]
